One subsystem of Gut microbiome atlas model msp_1679, a genome-scale metabolic model of unclassified Niameybacter (metagenomic species pangenome msp_1679): 7 reactions.
The model file names no subsystems; reactions are grouped by the subsystem or pathway that their identifiers have in BiGG, VMH, KEGG or MetaCyc, so a group may be only a fragment of its pathway.

1. Propinol adenylate:CoA ligase (AMP-forming), EC 6.2.1.1, 6.2.1.17
   CoA + Propionyladenylate => AMP + Propionyl-CoA  (cytosol)

2. 2-Methylcitrate oxaloacetate-lyase, EC 2.3.3.5, 4.1.3.31
   H2O + Oxaloacetate + Propionyl-CoA => CoA + H+ + 2-Methylcitrate  (cytosol)

3. 2-oxobutanoate:ferredoxin 2-oxidoreductase (CoA-propanoylating), EC 1.2.7.1, 1.2.7.2
   CoA + 2-Oxobutyrate + 2 Oxidizedferredoxin <=> CO2 + 2 H+ + Propionyl-CoA + 2 Reducedferredoxin  (cytosol)

4. ATP:acetate phosphotransferase, EC 2.7.2.1, 2.7.2.15
   ADP + Propionyl phosphate => ATP + H+ + Propionate  (cytosol)

5. Propanoate:CoA ligase (AMP-forming), EC 6.2.1.1, 6.2.1.17
   PPi + Propionyladenylate => ATP + H+ + Propionate  (cytosol)

6. Propane-1,3-diol:NAD+ 1-oxidoreductase, EC 1.1.1.202
   NADH + H+ + Propanal => NAD + Optal  (cytosol)

7. Acetyl-CoA:formate C-acetyltransferase, EC 2.3.1.54
   CoA + 2-Oxobutyrate => Formate + Propionyl-CoA  (cytosol)

Subsystem: Propanoate metabolism